Carbohydrate-active enzymes of one genome, by CAZy family (locus or protein name [GenBank protein]).
Glycoside Hydrolases (GH) in 8 proteins; Polysaccharide Lyases (PL) in 1 proteins; Carbohydrate Esterases (CE) in 1 proteins

GH1
  NCTC10183_00220 (BglA) [VEU58469.1]
GH13
  NCTC10183_00420 [VEU58652.1]
  NCTC10183_00431 (PulA) [VEU58663.1]
  NCTC10183_00432 (MalL) [VEU58664.1]
  NCTC10183_00428 (MgtA) [VEU58660.1]
GH65
  NCTC10183_00433 (KojP) [VEU58665.1]
GH88
  NCTC10183_00202 (UgL) [VEU58451.1]
GH170
  NCTC10183_00070 [VEU58314.1]
PL8
  NCTC10183_00193 [VEU58436.1]
CE9
  NCTC10183_00533 (NagA) [VEU58758.1]

This is Mycoplasmopsis gallinacea NCTC10183.